# Lipid metabolism > lipid degradation > fatty acid degradation > core beta-oxidation > acyl CoA oxidase (ACX)

Organism: Lupinus albus
Source: MapMan bin assignment (PLAZA 5.0)

Genes assigned to this bin (5):
Lalb_Chr12g0207031, Lalb_Chr12g0203721, Lalb_Chr03g0043201, Lalb_Chr03g0029731, Lalb_Chr07g0185081

Identifier: 5.7.3.2.1
Parent bin: Lipid metabolism > lipid degradation > fatty acid degradation > core beta-oxidation
